Organism: Pachyramphus minor. Proteins placed by automatic annotation (unreviewed entries).

Sub-pathway: N-formimidoyl-L-glutamate from L-histidine
Step 1 of 3: histidine ammonia-lyase (EC 4.3.1.3). Genes: Hal (PACMIN_R00791, A0A7K5DQN1)
  L-histidine = trans-urocanate + NH4(+) [RHEA:21232]
Step 3 of 3: imidazolonepropionase (EC 3.5.2.7). Genes: Amdhd1 (PACMIN_R04157, A0A7K5DQU8)
  4-imidazolone-5-propanoate + H2O = N-formimidoyl-L-glutamate [RHEA:23660]

Not placed at a step:
Other members. Genes: Ftcd (PACMIN_R06040, A0A7K5D7N4)

Pathway: L-histidine degradation into L-glutamate (amino-acid degradation) in Pachyramphus minor.
